Organism: Mus musculus
Source: Rat Genome Database disease ontology annotations
Evidence codes: ISO sequence orthology

Genes annotated directly (2):
- Prep (prolyl endopeptidase): ISO from CTD PMID:18318186
- Ptgs2 (prostaglandin-endoperoxide synthase 2): ISO PMID:18523723

Disease: retrograde amnesia
An amnestic disorder that involves a loss of one's pre-existing memories to conscious recollection.
Identifier: DOID:4543
Synonyms: Pre-Ictal Amnesia; pre-ictal amnesias; Pre Ictal Memory Loss; Pre-Ictal Memory Losses; Retrograde Amnesias; Retrograde Memory Loss
Parent terms: is a amnestic disorder
